Organism: Lactuca sativa
Source: MapMan bin assignment (PLAZA 5.0)

Genes assigned to this bin (3):
- Lsat_1_v5_gn_0_6961
- Lsat_1_v5_gn_7_108240
- Lsat_1_v5_gn_7_18261

MapMan bin: Cell cycle organisation > cytokinesis > preprophase microtubule organization > microtubule-based motor protein (Kinesin-14)
Identifier: 13.4.1.6
Parent bin: Cell cycle organisation > cytokinesis > preprophase microtubule organization
